Upstream protein: SRY
Organism: Homo sapiens
Modification: phosphorylation
Evidence: text mining, prediction, high-throughput screens or automatic expansion of pathway diagrams; not curated as such by hand; the effect may be indirect
Protein name: Sex-determining region Y protein

Proteins and sites reported downstream:
1. NOS3: Ser1177 [REACH; PMID 26265320]